Organism: Darwinula stevensoni. Proteins placed by automatic annotation (unreviewed entries).

Sub-pathway: 5-aminolevulinate from glycine
Step 1 of 1: 5-aminolevulinate synthase (EC 2.3.1.37). Genes: DSTB1V02_LOCUS10729 (A0A7R9ABC5)
  succinyl-CoA + glycine + H(+) = 5-aminolevulinate + CO2 + CoA [RHEA:12921]

Sub-pathway: coproporphyrinogen-III from 5-aminolevulinate
Step 1 of 4: porphobilinogen synthase (EC 4.2.1.24). Genes: DSTB1V02_LOCUS1752 (A0A7R8X0M1), DSTB1V02_LOCUS14921 (A0A7R9AJ24)
  2 5-aminolevulinate = porphobilinogen + 2 H2O + H(+) [RHEA:24064]
Step 3 of 4: uroporphyrinogen-III synthase (EC 4.2.1.75). Genes: DSTB1V02_LOCUS10034 (A0A7R9A9Z9)
  hydroxymethylbilane = uroporphyrinogen III + H2O [RHEA:18965]
Step 4 of 4: uroporphyrinogen decarboxylase (EC 4.1.1.37). Genes: DSTB1V02_LOCUS3351 (A0A7R9A4X1), DSTB1V02_LOCUS9202 (A0A7R9A8F2)
  uroporphyrinogen III + 4 H(+) = coproporphyrinogen III + 4 CO2 [RHEA:19865]

Sub-pathway: protoporphyrin-IX from protoporphyrinogen-IX
Step 1 of 1: protoporphyrinogen oxidase (EC 1.3.3.4). Genes: DSTB1V02_LOCUS487 (A0A7R8X0I4)
  protoporphyrinogen IX + 3 O2 = protoporphyrin IX + 3 H2O2 [RHEA:25576]

Not placed at a step:
Other members. Genes: DSTB1V02_LOCUS2097 (A0A7R8X3I7), DSTB1V02_LOCUS3369 (A0A7R8X3P6)

Pathway: protoporphyrin-IX biosynthesis (porphyrin-containing compound metabolism) in Darwinula stevensoni.
